Organism: Cyanidioschyzon merolae
Source: MapMan bin assignment (Mercator4 X4, Ensembl Plants 39)

Genes assigned to this bin (1):
- CYME_CMJ177C (hypothetical protein)

MapMan bin: RNA processing > RNA modification > thiolation > CTU1-URM1 pathway > sulfur carrier protein (URM1)
Identifier: 16.7.4.1.2
Parent bin: RNA processing > RNA modification > thiolation > CTU1-URM1 pathway
